Pathway: Taurine and hypotaurine metabolism - Dysgonomonas sp. HDW5A
KEGG pathway dys00430
Organism: Dysgonomonas sp. HDW5A (Prokaryotes > Bacteria > Bacteroidota > Dysgonomonas)
The steps and any description are KEGG's general ones. This genome's genes are matched to them by orthology.
Class: Metabolism > Metabolism of other amino acids

[Phosphate acetyltransferase-acetate kinase pathway, acetyl-CoA => acetate (module M00579, complete in this genome)]
1) Acetyl-CoA <=> Acetyl phosphate. Acetyl-CoA + Orthophosphate <=> CoA + Acetyl phosphate (R00230, EC 2.3.1.8). Catalysed by phosphate acetyltransferase: pta (G7050_06595).
2) Acetyl phosphate <=> Acetate. ATP + Acetate <=> ADP + Acetyl phosphate (R00315, EC 2.7.2.1). Catalysed by acetate kinase: G7050_06585.

[Further reactions]
- L-Cysteate => Taurine. L-Cysteate <=> Taurine + CO2 (R01682, EC 4.1.1.15). Catalysed by glutamate decarboxylase: G7050_14160.
- 3-Sulfino-L-alanine => Hypotaurine. 3-Sulfino-L-alanine <=> Hypotaurine + CO2 (R02466, EC 4.1.1.15). Catalysed by glutamate decarboxylase: G7050_14160.

[Modules complete in this genome]
- Phosphate acetyltransferase-acetate kinase pathway, acetyl-CoA => acetate (M00579)
